Pyrimidine metabolism in unclassified Bacteroides (metagenomic species pangenome msp_1207)
Subsystem of Gut microbiome atlas model msp_1207, a genome-scale metabolic model of unclassified Bacteroides (metagenomic species pangenome msp_1207). It holds 52 reactions.
The model file names no subsystems; reactions are grouped by the subsystem or pathway that their identifiers have in BiGG, VMH, KEGG or MetaCyc, so a group may be only a fragment of its pathway.

1. rxn00107, EC 2.7.4.6
   ATP + 2'-Deoxy-5-hydroxymethylcytidine-5'-diphosphate <=> ADP + 2'-Deoxy-5-hydroxymethylcytidine-5'-triphosphate  (cytosol)

2. ATP:nucleoside-diphosphate phosphatransferase (rxn00117), EC 2.7.4.6
   ATP + UDP <=> ADP + UTP  (cytosol)

3. UTP:cytidine 5'-phosphotransferase (rxn00368), EC 2.7.1.48
   UTP + Cytidine => UDP + CMP  (cytosol)

4. UTP:ammonia ligase(ADP-forming) (rxn00410), EC 6.3.4.2
   ATP + NH3 + UTP <=> ADP + Phosphate + CTP + 2 H+  (cytosol)

5. CTP pyrophosphohydrolase (rxn00367), EC 3.6.1.8
   H2O + CTP => PPi + CMP  (cytosol)

6. ATP:nucleoside-diphosphate phosphatransferase (rxn00409), EC 2.7.4.6
   ATP + CDP <=> ADP + CTP  (cytosol)

7. UTP:ammonia ligase(ADP-forming) (rxn00412), EC 6.3.4.2
   H2O + ATP + L-Glutamine + UTP => ADP + Phosphate + L-Glutamate + CTP + 2 H+  (cytosol)

8. Uridine triphosphate pyrophosphohydrolase (rxn00463), EC 3.6.1.8, 3.6.1.19
   H2O + UTP => PPi + UMP  (cytosol)

9. ATP:nucleoside-phosphate phosphotransferase (rxn00119), EC 2.7.4.4, 2.7.4.14, 2.7.4.22, 2.7.4.-
   ATP + UMP <=> ADP + UDP  (cytosol)

10. Uridine 5'-monophosphate phosphohydrolase (rxn00708), EC 3.1.3.5, 3.1.3.5
   H2O + UMP => Phosphate + H+ + Uridine  (cytosol)

11. ATP:uridine 5'-phosphotransferase (rxn00709), EC 2.7.1.48
   ATP + Uridine => ADP + UMP  (cytosol)

12. Orotidine-5'-phosphate carboxy-lyase (rxn00710), EC 4.1.1.23
   H+ + Orotidylic acid <=> CO2 + UMP  (cytosol)

13. UTP:uridine 5'-phosphotransferase (rxn00712), EC 2.7.1.48
   UTP + Uridine => UDP + UMP  (cytosol)

14. GTP:uridine 5'-phosphotransferase (rxn00713), EC 2.7.1.48
   GTP + Uridine => GDP + UMP  (cytosol)

15. ITP:uridine 5'-phosphotransferase (rxn00715), EC 2.7.1.48
   ITP + Uridine => IDP + UMP  (cytosol)

16. Uridine:orthophosphate ribosyltransferase (rxn01366), EC 2.4.2.2, 2.4.2.3
   Phosphate + H+ + Uridine <=> Uracil + Ribose 1-phosphate  (cytosol)

17. deoxyuridine:orthophosphate 2-deoxy-D-ribosyltransferase (rxn01799), EC 2.4.2.1, 2.4.2.4, 2.4.2.23, 2.4.2.2
   Phosphate + H+ + Deoxyuridine <=> Uracil + deoxyribose-1-phosphate  (cytosol)

18. Thymidine:orthophosphate deoxyribosyltransferase (rxn01146), EC 2.4.2.4
   Phosphate + H+ + Thymidine <=> Thymine + deoxyribose-1-phosphate  (cytosol)

19. Cytidine:orthophosphate alpha-D-ribosyltransferase (rxn01648), EC 2.4.2.2
   Phosphate + H+ + Cytidine <=> Cytosine + Ribose 1-phosphate  (cytosol)

20. Cytidine-5'-monophosphate phosphoribo(deoxyribo)hydrolase (rxn00362), EC 3.2.2.10
   H2O + CMP <=> ribose-5-phosphate + Cytosine  (cytosol)

21. dGTP:uridine 5'-phosphotransferase (rxn01370), EC 2.7.1.48
   dGTP + Uridine => UMP + dGDP  (cytosol)

22. dUTP:uridine 5'-phosphotransferase (rxn01679), EC 2.7.1.48
   Uridine + dUTP => UMP + dUDP  (cytosol)

23. ATP:nucleoside-diphosphate phosphatransferase (rxn01678), EC 2.7.4.6
   ATP + dUDP <=> ADP + dUTP  (cytosol)

24. dUTP nucleotidohydrolase (rxn01519), EC 3.6.1.19, 3.6.1.23
   H2O + dUTP => PPi + dUMP  (cytosol)

25. 5'-nucleotidase (dUMP) (rxn01521), EC 3.1.3.5, 3.1.3.5
   H2O + dUMP => Phosphate + H+ + Deoxyuridine  (cytosol)

26. ATP:deoxyuridine 5'-phosphotransferase (rxn01518), EC 2.7.1.21
   ATP + Deoxyuridine => ADP + dUMP  (cytosol)

27. dUTP:cytidine 5'-phosphotransferase (rxn01706), EC 2.7.1.48
   dUTP + Cytidine => CMP + dUDP  (cytosol)

28. Ribonucleotide reductase: UTP (rxn05236), EC 1.17.4.2
   UTP + trdrd => H2O + dUTP + trdox  (cytosol)

29. UDPglucose pyrophosphohydrolase (rxn00212), EC 3.6.1.8, 3.6.1.9, 3.6.1.45
   H2O + UDP-glucose => Glucose-1-phosphate + UMP  (cytosol)

30. Cytidine-5'-monophosphate phosphohydrolase (rxn00363), EC 3.1.3.5, 3.1.3.5
   H2O + CMP => Phosphate + H+ + Cytidine  (cytosol)

31. ATP:cytidine 5'-phosphotransferase (rxn00365), EC 2.7.1.48
   ATP + Cytidine => ADP + CMP  (cytosol)

32. GTP:cytidine 5'-phosphotransferase (rxn00369), EC 2.7.1.48
   GTP + Cytidine => GDP + CMP  (cytosol)

33. ITP:cytidine 5'-phosphotransferase (rxn00707), EC 2.7.1.48
   ITP + Cytidine => CMP + IDP  (cytosol)

34. Cytidine aminohydrolase (rxn01368), EC 3.5.4.5
   H2O + H+ + Cytidine => NH3 + Uridine  (cytosol)

35. dGTP:cytidine 5'-phosphotransferase (rxn01510), EC 2.7.1.48
   dGTP + Cytidine => CMP + dGDP  (cytosol)

36. ATP:CMP phosphotransferase (rxn00364), EC 2.7.4.14
   ATP + CMP <=> ADP + CDP  (cytosol)

37. Carbon-dioxide:L-glutamine amido-ligase (ADP-forming, (rxn00414), EC 6.3.5.5
   H2O + 2 ATP + L-Glutamine + H2CO3 => 2 ADP + Phosphate + L-Glutamate + H+ + Carbamoylphosphate  (cytosol)

38. Carbamoyl-phosphate:L-aspartate carbamoyltransferase (rxn01018), EC 2.1.3.2
   L-Aspartate + Carbamoylphosphate => Phosphate + 2 H+ + N-Carbamoyl-L-aspartate  (cytosol)

39. (S)-Dihydroorotate amidohydrolase (rxn01465), EC 3.5.2.3
   H2O + S-Dihydroorotate <=> H+ + N-Carbamoyl-L-aspartate  (cytosol)

40. N-Carbamoyl-beta-alanine amidohydrolase (rxn00654), EC 3.5.1.6
   H2O + 2 H+ + 3-Ureidopropanoate => CO2 + NH3 + beta-Alanine  (cytosol)

41. (S)-Dihydroorotate:oxygen oxidoreductase (rxn01360), EC 1.3.3.1, 1.3.99.11
   O2 + S-Dihydroorotate => H2O2 + Orotate  (cytosol)

42. Orotidine-5'-phosphate:pyrophosphate phosphoribosyltransferase (rxn01362), EC 2.4.2.10
   PRPP + Orotate => PPi + Orotidylic acid  (cytosol)

43. ATP:dTMP phosphotransferase (rxn01513), EC 2.7.4.12, 2.7.4.9
   ATP + dTMP <=> ADP + dTDP  (cytosol)

44. Deoxycytidine aminohydrolase (rxn01800), EC 3.5.4.14, 3.5.4.5
   H2O + H+ + Deoxycytidine => NH3 + Deoxyuridine  (cytosol)

45. 2',3'-Cyclic UMP 3'-nucleotidohydrolase (rxn02522), EC 3.1.4.16
   H2O + 2',3'-Cyclic UMP => 3'-UMP  (cytosol)

46. Uridine 3'-monophosphate phosphohydrolase (rxn01367), EC 3.1.3.6
   H2O + 3'-UMP => Phosphate + H+ + Uridine  (cytosol)

47. 2',3'-Cyclic CMP 3'-nucleotidohydrolase (rxn02762), EC 3.1.4.16
   H2O + 2',3'-Cyclic CMP => 3'-CMP  (cytosol)

48. Cytidine 3'-phosphate phosphohydrolase (rxn01704), EC 3.1.3.6
   H2O + 3'-CMP => Phosphate + H+ + Cytidine  (cytosol)

49. 3-Ureidoisobutyrate amidohydrolase (rxn03188), EC 3.5.1.6
   H2O + 2 H+ + 3-Ureidoisobutyrate => CO2 + NH3 + 3-Aminoisobutanoate  (cytosol)

50. TRDR (rxn05289), EC 1.6.4.5, 1.8.1.9
   NADP + trdrd => NADPH + H+ + trdox  (cytosol)

51. 2'-Deoxyuridine 5'-diphosphate:oxidized-thioredoxin (rxn06075), EC 1.17.4.1
   UDP + trdrd => H2O + dUDP + trdox  (cytosol)

52. (S)-dihydroorotate:quinone oxidoreductase (rxn14299), EC 1.3.5.2
   S-Dihydroorotate + Chinone => Orotate + Quinol  (cytosol)